A KEGG organism pathway
Organism: Salinimicrobium tongyeongense (Prokaryotes > Bacteria > Bacteroidota > Salinimicrobium)
Genes are placed on KEGG's reference pathway by orthology. The organism may not use every step.
Only part of this genome's gene assignments is listed here.

[Reactions]
* Thiamin monophosphate => Thiamin diphosphate. ATP + Thiamin monophosphate <=> ADP + Thiamin diphosphate (R00617, EC 2.7.4.16). Catalysed by thiamine-monophosphate kinase: thiL (JRG66_06210).
* Thiamin monophosphate => Thiamine. Thiamin monophosphate + H2O <=> Thiamine + Orthophosphate (R02135, EC 3.1.3.100). Catalysed by ribosome biogenesis GTPase / thiamine phosphate phosphatase: rsgA (JRG66_04515).
* Thiamin diphosphate => Thiamin monophosphate. Thiamin diphosphate + H2O <=> Thiamin monophosphate + Orthophosphate (R00615, EC 3.6.1.-). Catalysed by ribosome biogenesis GTPase / thiamine phosphate phosphatase: rsgA.
* Thiamin diphosphate => Thiamin triphosphate. Thiamin diphosphate + ADP <=> Thiamin triphosphate + AMP (R11319, EC 2.7.4.3). Catalysed by adenylate kinase: JRG66_09905.
* D-Glyceraldehyde 3-phosphate + Pyruvate => 1-Deoxy-D-xylulose 5-phosphate. Pyruvate + D-Glyceraldehyde 3-phosphate <=> 1-Deoxy-D-xylulose 5-phosphate + CO2 (R05636, EC 2.2.1.7). Catalysed by 1-deoxy-D-xylulose-5-phosphate synthase: JRG66_06570.
* [Enzyme]-cysteine + L-Cysteine => [Enzyme]-S-sulfanylcysteine. [Enzyme]-cysteine + L-Cysteine <=> [Enzyme]-S-sulfanylcysteine + L-Alanine (R07460, EC 2.8.1.7). Catalysed by cysteine desulfurase: JRG66_13655.

The pathway described above: Thiamine metabolism - Salinimicrobium tongyeongense
KEGG pathway sahn00730
Class: Metabolism > Metabolism of cofactors and vitamins
